Organism: Magnolia biondii
Source: MapMan bin assignment (PLAZA 5.0)

Genes assigned to this bin (2):
- MBI16_g24165_MAGBIO
- MBI16_g31814_MAGBIO

MapMan bin: Lipid metabolism > phytosterol biosynthesis > phytosterol C4-demethylation complex > scaffold protein component ERG28
Identifier: 5.5.2.5
Parent bin: Lipid metabolism > phytosterol biosynthesis > phytosterol C4-demethylation complex
